Organism: Centipeda periodontii DSM 2778. Proteins placed by automatic annotation (unreviewed entries).

Member: glucosamine-1-phosphate N-acetyltransferase (EC 2.3.1.157); UDP-N-acetylglucosamine diphosphorylase (EC 2.7.7.23). Genes: glmU (HMPREF9081_1270, F5RLY4)
  alpha-D-glucosamine 1-phosphate + acetyl-CoA = N-acetyl-alpha-D-glucosamine 1-phosphate + CoA + H(+) [RHEA:13725]
  N-acetyl-alpha-D-glucosamine 1-phosphate + UTP + H(+) = UDP-N-acetyl-alpha-D-glucosamine + diphosphate [RHEA:13509]
Member: UDP-3-O-(3-hydroxymyristoyl)glucosamine N-acyltransferase (EC 2.3.1.191). Genes: lpxD (HMPREF9081_0779, F5RKJ4)
  a UDP-3-O-[(3R)-3-hydroxyacyl]-alpha-D-glucosamine + a (3R)-hydroxyacyl-[ACP] = a UDP-2-N,3-O-bis[(3R)-3-hydroxyacyl]-alpha-D-glucosamine + holo-[ACP] + H(+) [RHEA:53836]

Pathway: LPS lipid A biosynthesis (bacterial outer membrane biogenesis) in Centipeda periodontii DSM 2778.
